IMP biosynthesis via de novo pathway in Amphritea balenae

Class: Purine metabolism. Proteins placed by automatic annotation (unreviewed entries).

Sub-pathway: IMP from 5-formamido-1-(5-phospho-D-ribosyl)imidazole-4-carboxamide
Step 1 of 1: IMP cyclohydrolase (EC 3.5.4.10); phosphoribosylaminoimidazolecarboxamide formyltransferase (EC 2.1.2.3). Genes: purH (EHS89_14830, A0A3P1SMI2)
  IMP + H2O = 5-formamido-1-(5-phospho-D-ribosyl)imidazole-4-carboxamide [RHEA:18445]
  (6R)-10-formyltetrahydrofolate + 5-amino-1-(5-phospho-beta-D-ribosyl)imidazole-4-carboxamide = 5-formamido-1-(5-phospho-D-ribosyl)imidazole-4-carboxamide + (6S)-5,6,7,8-tetrahydrofolate [RHEA:22192]

Sub-pathway: N(1)-(5-phospho-D-ribosyl)glycinamide from 5-phospho-alpha-D-ribose 1-diphosphate
Step 1 of 2: amidophosphoribosyltransferase (EC 2.4.2.14). Genes: purF (EHS89_16310, A0A3P1SL75)
  5-phospho-beta-D-ribosylamine + L-glutamate + diphosphate = 5-phospho-alpha-D-ribose 1-diphosphate + L-glutamine + H2O [RHEA:14905]
Step 2 of 2: phosphoribosylamine--glycine ligase (EC 6.3.4.13). Genes: purD (EHS89_14835, A0A3P1SN04)
  5-phospho-beta-D-ribosylamine + glycine + ATP = N(1)-(5-phospho-beta-D-ribosyl)glycinamide + ADP + phosphate + H(+) [RHEA:17453]

Sub-pathway: N(2)-formyl-N(1)-(5-phospho-D-ribosyl)glycinamide from N(1)-(5-phospho-D-ribosyl)glycinamide (10-formyl THF route)
Step 1 of 1: phosphoribosylglycinamide formyltransferase 1 (EC 2.1.2.2). Genes: purN (EHS89_05710, A0A3P1SWT6)
  N(1)-(5-phospho-beta-D-ribosyl)glycinamide + (6R)-10-formyltetrahydrofolate = N(2)-formyl-N(1)-(5-phospho-beta-D-ribosyl)glycinamide + (6S)-5,6,7,8-tetrahydrofolate + H(+) [RHEA:15053]

Sub-pathway: 5-amino-1-(5-phospho-D-ribosyl)imidazole from N(2)-formyl-N(1)-(5-phospho-D-ribosyl)glycinamide
Step 1 of 2: phosphoribosylformylglycinamidine synthase (EC 6.3.5.3). Genes: purL (EHS89_17140, A0A3P1SKN7)
  N(2)-formyl-N(1)-(5-phospho-beta-D-ribosyl)glycinamide + L-glutamine + ATP + H2O = 2-formamido-N(1)-(5-O-phospho-beta-D-ribosyl)acetamidine + L-glutamate + ADP + phosphate + H(+) [RHEA:17129]
Step 2 of 2: phosphoribosylformylglycinamidine cyclo-ligase (EC 6.3.3.1). Genes: purM (EHS89_05715, A0A3P1STP7)
  2-formamido-N(1)-(5-O-phospho-beta-D-ribosyl)acetamidine + ATP = 5-amino-1-(5-phospho-beta-D-ribosyl)imidazole + ADP + phosphate + H(+) [RHEA:23032]

Sub-pathway: 5-amino-1-(5-phospho-D-ribosyl)imidazole-4-carboxylate from 5-amino-1-(5-phospho-D-ribosyl)imidazole (N5-CAIR route)
Step 2 of 2: 5-(carboxyamino)imidazole ribonucleotide mutase (EC 5.4.99.18). Genes: purE (EHS89_11790, A0A3P1SPG9)
  5-carboxyamino-1-(5-phospho-D-ribosyl)imidazole + H(+) = 5-amino-1-(5-phospho-D-ribosyl)imidazole-4-carboxylate [RHEA:13193]

Sub-pathway: 5-amino-1-(5-phospho-D-ribosyl)imidazole-4-carboxamide from 5-amino-1-(5-phospho-D-ribosyl)imidazole-4-carboxylate
Step 1 of 2: phosphoribosylaminoimidazolesuccinocarboxamide synthase (EC 6.3.2.6). Genes: purC (EHS89_18995, A0A3P1SIS2)
  5-amino-1-(5-phospho-D-ribosyl)imidazole-4-carboxylate + L-aspartate + ATP = (2S)-2-[5-amino-1-(5-phospho-beta-D-ribosyl)imidazole-4-carboxamido]succinate + ADP + phosphate + 2 H(+) [RHEA:22628]
Step 2 of 2: adenylosuccinate lyase (EC 4.3.2.2). Genes: EHS89_15050 (A0A3P1SLL9)
  (2S)-2-[5-amino-1-(5-phospho-beta-D-ribosyl)imidazole-4-carboxamido]succinate = 5-amino-1-(5-phospho-beta-D-ribosyl)imidazole-4-carboxamide + fumarate [RHEA:23920]
  N(6)-(1,2-dicarboxyethyl)-AMP = fumarate + AMP [RHEA:16853]

Sub-pathway: formate from 10-formyl-5,6,7,8-tetrahydrofolate
Step 1 of 1: formyltetrahydrofolate deformylase (EC 3.5.1.10). Genes: purU (EHS89_19370, A0A3P1SJG8), purU (EHS89_14095, A0A3P1SMG5), purU (EHS89_10850, A0A3P1SQD6), purU (EHS89_02955, A0A3P1SWE4), purU (EHS89_04955, A0A3P1SWF0)
  (6R)-10-formyltetrahydrofolate + H2O = (6S)-5,6,7,8-tetrahydrofolate + formate + H(+) [RHEA:19833]
